Prephenate biosynthesis in Ruminiclostridium hungatei

Class: Metabolic intermediate biosynthesis. Proteins placed by automatic annotation (unreviewed entries).

Sub-pathway: prephenate from chorismate
Step 1 of 1: chorismate mutase (EC 5.4.99.5). Genes: aroH (CLHUN_23830, A0A1V4SIM1)
  chorismate = prephenate [RHEA:13897]
